Cell cycle organisation > mitosis and meiosis > meiotic recombination > meiotic crossover > class I interference-sensitive crossover pathway > SHOC1-PTD heterodimer
Asparagus officinalis, MapMan bin assignment (PLAZA 5.0)

Identifier: 13.3.5.5.1.4
Parent bin: Cell cycle organisation > mitosis and meiosis > meiotic recombination > meiotic crossover > class I interference-sensitive crossover pathway
Child terms with annotated genes: Cell cycle organisation > mitosis and meiosis > meiotic recombination > meiotic crossover > class I interference-sensitive crossover pathway > SHOC1-PTD heterodimer > component PTD (1); Cell cycle organisation > mitosis and meiosis > meiotic recombination > meiotic crossover > class I interference-sensitive crossover pathway > SHOC1-PTD heterodimer > endonuclease component SHOC1/ZIP2 (1)

Cell cycle organisation > mitosis and meiosis > meiotic recombination > meiotic crossover > class I interference-sensitive crossover pathway > SHOC1-PTD heterodimer > component PTD (1):
- evm.TU.AsparagusV1_Unassigned.207.V1.1

Cell cycle organisation > mitosis and meiosis > meiotic recombination > meiotic crossover > class I interference-sensitive crossover pathway > SHOC1-PTD heterodimer > endonuclease component SHOC1/ZIP2 (1):
- evm.TU.AsparagusV1_04.895.V1.1
